PD-L1 expression and PD-1 checkpoint pathway in cancer - Microtus oregoni (creeping vole)
KEGG pathway morg05235
Organism: Microtus oregoni (creeping vole) (Eukaryotes > Animals > Mammals > Rodents)
Derived from the reference map by orthology, which does not show that the pathway is active here.
Class: Human Diseases > Cancer: overview

[Interactions and regulation (reference wiring, genes placed by orthology)]
Hif1a induces expression of Cd274.
Egf activates Egfr.
Egfr activates Hras/Kras/Nras and Pik3ca group (Pik3ca, Pik3cb, Pik3r1, Pik3r2, 121441780 [PIK3CA_B_D], 121448116 [PIK3CA_B_D], 121448002 [PIK3R1_2_3]).
Pik3ca group activates Phosphatidylinositol-3,4,5-trisphosphate.
Phosphatidylinositol-3,4,5-trisphosphate activates Akt1/Akt3/Akt2.
Akt1/Akt3/Akt2 activates Chuk group (Chuk, Ikbkb, 121437198 [IKBKG], 121440264 [IKBKG]) by phosphorylation.
Akt1/Akt3/Akt2 indirectly activates Mtor/121448014 [MTOR].
Mtor/121448014 [MTOR] activates Rps6kb2/Rps6kb1 by phosphorylation.
Chuk group phosphorylates Nfkbib/Nfkbia/Nfkbie.
Nfkbib/Nfkbia/Nfkbie dissociates from Nfkb1/Rela.
Nfkb1/Rela induces expression of Cd274.
Hras/Kras/Nras activates Raf1.
Raf1 activates Map2k1/Map2k2 by phosphorylation.
Map2k1/Map2k2 activates Mapk3/Mapk1 by phosphorylation.
Mapk3/Mapk1 activates Fos/Jun.
Fos/Jun induces expression of Cd274.
Eml4/Alk activates Hras/Kras/Nras and Pik3ca group.
Pten has lost its interaction with Phosphatidylinositol-3,4,5-trisphosphate.
Ifng activates Ifngr1/Ifngr2.
Ifngr1/Ifngr2 activates Hras/Kras/Nras, Pik3ca group and Jak1/Jak2.
Jak1/Jak2 activates Stat3/121442179 [STAT1]/121458866 [STAT1] by phosphorylation.
Stat3/121442179 [STAT1]/121458866 [STAT1] induces expression of Cd274.
Tlr2/Tlr4/121464298 [TLR9] activates the complex of Myd88 + Tirap and the complex of Ticam1 + Ticam2.
The complex of Myd88 + Tirap indirectly activates Traf6/121440550 [TRAF6].
Traf6/121440550 [TRAF6] indirectly activates Map2k1/Map2k2.
Mapk3/Mapk1 activates Nfatc1/Nfatc2/Nfatc3.
Nfatc1/Nfatc2/Nfatc3 induces expression of Cd274.
The complex of Ticam1 + Ticam2 indirectly activates Chuk group.
Nfkb1/Rela dissociates from Nfkbib/Nfkbia/Nfkbie.
Cd4 binds Lck.
Lck activates 121450851 [ZAP70] by phosphorylation.
121450851 [ZAP70] activates Lat by phosphorylation.
Lat binds Plcg1.
Plcg1 activates D-myo-Inositol 1,4,5-trisphosphate and Diacylglycerol.
Diacylglycerol activates Rasgrp1.
Rasgrp1 activates Hras/Kras/Nras.
Mapk3/Mapk1 activates Fos/Jun by phosphorylation.
Ptpn6 group (Ptpn6, Ptpn11, 121444074 [PTPN11], 121445401 [PTPN11], 121445448 [PTPN11], 121445466 [PTPN11], 121445498 [PTPN11], 121445512 [PTPN11], 121445529 [PTPN11], 121446943 [PTPN11]) indirectly induces expression of Batf3/Batf/Batf2.
Ptpn6 group indirectly inhibits Csnk2a2/Csnk2a1/Csnk2b.
Ptpn6 group inhibits Prkcq.
Ptpn6 group inhibits Pik3ca group, 121450851 [ZAP70] and Mapk3/Mapk1 by dephosphorylation.
Csnk2a2/Csnk2a1/Csnk2b inhibits Pten.
Pten inhibits Phosphatidylinositol-3,4,5-trisphosphate by dephosphorylation.
Akt1/Akt3/Akt2 activates Jun.
Jun activates Fos/Jun.
Prkcq activates Nfkb1/Rela.
Cd247 indirectly activates Pik3ca group.
Cd247 activates Map3k3.
Map3k3 activates Map2k3 and Map2k6 by phosphorylation.
Map2k6 activates Mapk14 group (Mapk14, Mapk13, Mapk12, Mapk11) by phosphorylation.
Map2k3 activates Mapk14 group by phosphorylation.
Calcium cation activates Ppp3cb group (Ppp3cb, Ppp3ca, Ppp3cc, Ppp3r2, Ppp3r1) and Rasgrp1.
Ppp3cb group activates Nfatc2/Nfatc1/Nfatc3 by dephosphorylation.
Cd28 activates Pik3ca group and Prkcq.

[Genes]
121441780: phosphatidylinositol 4,5-bisphosphate 3-kinase catalytic subunit delta isoform-like [K00922; EC 2.7.1.153]
121448116: phosphatidylinositol 4,5-bisphosphate 3-kinase catalytic subunit delta isoform isoform X1 [K00922; EC 2.7.1.153]
Pik3ca (121453059): phosphatidylinositol 4,5-bisphosphate 3-kinase catalytic subunit alpha isoform [K00922; EC 2.7.1.153]
Pik3cb (121464321): phosphatidylinositol 4,5-bisphosphate 3-kinase catalytic subunit beta isoform isoform X1 [K00922; EC 2.7.1.153]
Pten (121454138): phosphatidylinositol 3,4,5-trisphosphate 3-phosphatase and dual-specificity protein phosphatase PTEN [K01110; EC 3.1.3.16, 3.1.3.48, 3.1.3.67]
Plcg1 (121460138): 1-phosphatidylinositol 4,5-bisphosphate phosphodiesterase gamma-1 isoform X1 [K01116; EC 3.1.4.11]
Nfkb1 (121450269): nuclear factor NF-kappa-B p105 subunit isoform X1 [K02580]
Nfkbib (121449504): NF-kappa-B inhibitor beta [K02581]
121448002: phosphatidylinositol 3-kinase regulatory subunit gamma isoform X1 [K02649]
Pik3r1 (121455952): phosphatidylinositol 3-kinase regulatory subunit alpha isoform X1 [K02649]
Pik3r2 (121462841): phosphatidylinositol 3-kinase regulatory subunit beta [K02649]
Hras (121458090): GTPase HRas [K02833]
Csnk2a2 (121446939): casein kinase II subunit alpha' isoform X1 [K03097; EC 2.7.11.1]
Csnk2a1 (121460001): casein kinase II subunit alpha [K03097; EC 2.7.11.1]
Csnk2b (121435317): casein kinase II subunit beta [K03115]
121440550: TNF receptor-associated factor 6 [K03175; EC 2.3.2.27]
Traf6 (121465651): TNF receptor-associated factor 6 [K03175; EC 2.3.2.27]
Ppp3cb (121438600): serine/threonine-protein phosphatase 2B catalytic subunit beta isoform isoform X1 [K04348; EC 3.1.3.16]
Ppp3ca (121453244): serine/threonine-protein phosphatase 2B catalytic subunit alpha isoform isoform X1 [K04348; EC 3.1.3.16]
Ppp3cc (121461739): serine/threonine-protein phosphatase 2B catalytic subunit gamma isoform isoform X1 [K04348; EC 3.1.3.16]
Rasgrp1 (121465582): RAS guanyl-releasing protein 1 [K04350]
Egf (121466544): pro-epidermal growth factor [K04357]
Egfr (121459895): epidermal growth factor receptor isoform X1 [K04361; EC 2.7.10.1]
Raf1 (121443425): RAF proto-oncogene serine/threonine-protein kinase isoform X1 [K04366; EC 2.7.11.1]
Map2k1 (121466018): dual specificity mitogen-activated protein kinase kinase 1 [K04368; EC 2.7.12.2]
Map2k2 (121459389): dual specificity mitogen-activated protein kinase kinase 2 [K04369; EC 2.7.12.2]
Mapk3 (121458143): mitogen-activated protein kinase 3 [K04371; EC 2.7.11.24]
Mapk1 (121464725): mitogen-activated protein kinase 1 [K04371; EC 2.7.11.24]
Fos (121452580): proto-oncogene c-Fos [K04379]
Map3k3 (121436150): mitogen-activated protein kinase kinase kinase 3 [K04421; EC 2.7.11.25]
Map2k3 (121456403): dual specificity mitogen-activated protein kinase kinase 3 [K04432; EC 2.7.12.2]
Map2k6 (121436314): dual specificity mitogen-activated protein kinase kinase 6 isoform X1 [K04433; EC 2.7.12.2]
Mapk14 (121435212): mitogen-activated protein kinase 14 isoform X1 [K04441; EC 2.7.11.24]
Mapk13 (121435574): mitogen-activated protein kinase 13 [K04441; EC 2.7.11.24]
Mapk12 (121461212): mitogen-activated protein kinase 12 isoform X1 [K04441; EC 2.7.11.24]
Mapk11 (121461365): mitogen-activated protein kinase 11 isoform X1 [K04441; EC 2.7.11.24]
Nfatc1 (121440145): nuclear factor of activated T-cells, cytoplasmic 1 isoform X1 [K04446]
Jak2 (121454099): tyrosine-protein kinase JAK2 [K04447; EC 2.7.10.2]
Jun (121448148): transcription factor AP-1 [K04448]
Akt1 (121434429): RAC-alpha serine/threonine-protein kinase [K04456; EC 2.7.11.1]
Akt3 (121435875): RAC-gamma serine/threonine-protein kinase isoform X1 [K04456; EC 2.7.11.1]
Akt2 (121449224): RAC-beta serine/threonine-protein kinase isoform X1 [K04456; EC 2.7.11.1]
Chuk (121454691): inhibitor of nuclear factor kappa-B kinase subunit alpha isoform X1 [K04467; EC 2.7.11.10]
Ifng (121456003): interferon gamma [K04687]
Rps6kb2 (121454174): ribosomal protein S6 kinase beta-2 isoform X1 [K04688; EC 2.7.11.1]
Rps6kb1 (121457121): ribosomal protein S6 kinase beta-1 isoform X1 [K04688; EC 2.7.11.1]
Stat3 (121442318): signal transducer and activator of transcription 3 isoform X1 [K04692]
Myd88 (121464317): myeloid differentiation primary response protein MyD88 [K04729]
Nfkbia (121452602): NF-kappa-B inhibitor alpha [K04734]
Rela (121454688): transcription factor p65 isoform X1 [K04735]
Alk (121432787): anaplastic lymphoma kinase [K05119; EC 2.7.10.1]
Ifngr1 (121449681): interferon gamma receptor 1 [K05132]
Ifngr2 (121461788): interferon gamma receptor 2 [K05133]
Tirap (121452013): toll-interleukin 1 receptor (TIR) domain-containing adaptor protein [K05403]
Ticam2 (121453175): TRIF-related adaptor molecule [K05409]
Ptpn6 (121435832): tyrosine-protein phosphatase non-receptor type 6 isoform X1 [K05697; EC 3.1.3.48]
Ticam1 (121459211): TIR domain-containing adapter molecule 1 [K05842]
Lck (121448144): tyrosine-protein kinase Lck [K05856; EC 2.7.10.2]
Nfkbie (121450806): NF-kappa-B inhibitor epsilon [K05872]
Ppp3r2 (121451753): calcineurin subunit B type 2 [K06268]
Ppp3r1 (121459616): calcineurin subunit B type 1 [K06268]
Cd3d (121438266): T-cell surface glycoprotein CD3 delta chain [K06450]
Cd3e (121438262): T-cell surface glycoprotein CD3 epsilon chain [K06451]
Cd3g (121438265): T-cell surface glycoprotein CD3 gamma chain [K06452]
Cd247 (121455400): T-cell surface glycoprotein CD3 zeta chain [K06453]
Cd4 (121440366): T-cell surface glycoprotein CD4 [K06454]
Cd28 (121452787): T-cell-specific surface glycoprotein CD28 [K06470]
Cd274 (121454348): programmed cell death 1 ligand 1 [K06745]
Mtor (121441746): serine/threonine-protein kinase mTOR [K07203; EC 2.7.11.1]
121448014: serine/threonine-protein kinase mTOR [K07203; EC 2.7.11.1]
Ikbkb (121462326): inhibitor of nuclear factor kappa-B kinase subunit beta [K07209; EC 2.7.11.10]
121437198: inhibitor of nuclear factor kappa-B kinase subunit gamma [K07210]
121440264: inhibitor of nuclear factor kappa-B kinase subunit gamma [K07210]
121444074: LOW QUALITY PROTEIN: tyrosine-protein phosphatase non-receptor type 11-like [K07293; EC 3.1.3.48]
121445401: tyrosine-protein phosphatase non-receptor type 11-like [K07293; EC 3.1.3.48]
121445448: tyrosine-protein phosphatase non-receptor type 11-like [K07293; EC 3.1.3.48]
121445466: tyrosine-protein phosphatase non-receptor type 11-like [K07293; EC 3.1.3.48]
121445498: tyrosine-protein phosphatase non-receptor type 11-like [K07293; EC 3.1.3.48]
121445512: tyrosine-protein phosphatase non-receptor type 11-like [K07293; EC 3.1.3.48]
121445529: tyrosine-protein phosphatase non-receptor type 11-like [K07293; EC 3.1.3.48]
Ptpn11 (121445850): tyrosine-protein phosphatase non-receptor type 11 isoform X1 [K07293; EC 3.1.3.48]
121446943: LOW QUALITY PROTEIN: tyrosine-protein phosphatase non-receptor type 11-like [K07293; EC 3.1.3.48]
121450851: tyrosine-protein kinase ZAP-70 [K07360; EC 2.7.10.2]
Lat (121457992): linker for activation of T-cells family member 1 isoform X1 [K07362]
Kras (121466497): GTPase KRas isoform X1 [K07827]
Nras (121437938): GTPase NRas [K07828]
Hif1a (121452243): hypoxia-inducible factor 1-alpha isoform X1 [K08268]
Batf3 (121435918): basic leucine zipper transcriptional factor ATF-like 3 [K09034]
Batf (121452545): basic leucine zipper transcriptional factor ATF-like [K09034]
Batf2 (121454359): basic leucine zipper transcriptional factor ATF-like 2 isoform X1 [K09034]
Tlr2 (121452676): toll-like receptor 2 [K10159]
Tlr4 (121433864): toll-like receptor 4 [K10160]
121464298: toll-like receptor 9 [K10161]
Jak1 (121448662): tyrosine-protein kinase JAK1 [K11217; EC 2.7.10.2]
121442179: signal transducer and activator of transcription 1-like [K11220]
121458866: signal transducer and activator of transcription 1 [K11220]
Eml4 (121432842): echinoderm microtubule-associated protein-like 4 [K15420]
Nfatc2 (121460203): nuclear factor of activated T-cells, cytoplasmic 2 [K17332]
Nfatc3 (121447567): nuclear factor of activated T-cells, cytoplasmic 3 isoform X1 [K17333]
Prkcq (121432622): novel protein kinase C theta type [K18052; EC 2.7.11.13]
